Adenosylcobalamin biosynthesis in Couchioplanes caeruleus subsp. caeruleus

Class: Cofactor biosynthesis. Proteins placed by automatic annotation (unreviewed entries).

Sub-pathway: cob(II)yrinate a,c-diamide from precorrin-2 (aerobic route)
Step 9 of 10: hydrogenobyrinic acid a,c-diamide synthase (glutamine-hydrolyzing) (EC 6.3.5.9). Genes: cobB (BG844_27180, A0A1K0G1W5)
  hydrogenobyrinate + 2 L-glutamine + 2 ATP + 2 H2O = hydrogenobyrinate a,c-diamide + 2 L-glutamate + 2 ADP + 2 phosphate + 2 H(+) [RHEA:12544]

Sub-pathway: adenosylcobalamin from cob(II)yrinate a,c-diamide
Step 2 of 7: corrinoid adenosyltransferase (EC 2.5.1.17). Genes: BG844_26070 (A0A1K0GGY5)
  2 cob(II)yrinate a,c diamide + reduced [electron-transfer flavoprotein] + 2 ATP = 2 adenosylcob(III)yrinate a,c-diamide + 2 triphosphate + oxidized [electron-transfer flavoprotein] + 3 H(+) [RHEA:11528]
  2 cob(II)alamin + reduced [electron-transfer flavoprotein] + 2 ATP = 2 adenosylcob(III)alamin + 2 triphosphate + oxidized [electron-transfer flavoprotein] + 3 H(+) [RHEA:28671]
Step 5 of 7: adenosylcobinamide-phosphate guanylyltransferase (EC 2.7.7.62); adenosylcobinamide kinase (EC 2.7.1.156). Genes: BG844_36700 (A0A1K0GFI7)
  adenosylcob(III)inamide phosphate + GTP + H(+) = adenosylcob(III)inamide-GDP + diphosphate [RHEA:22712]
  adenosylcob(III)inamide + ATP = adenosylcob(III)inamide phosphate + ADP + H(+) [RHEA:15769]
  adenosylcob(III)inamide + GTP = adenosylcob(III)inamide phosphate + GDP + H(+) [RHEA:15765]

Not placed at a step:
Other members. Genes: cobD (BG844_26770, A0A1K0FEV5), BG844_10265 (A0A1K0FN99), cobQ (BG844_26765, A0A1K0GGP7), cobH (BG844_10275, A0A1K0GPK5), BG844_10260 (A0A1K0GSW4), BG844_10270 (A0A1K0GSZ9), BG844_10255 (A0A1K0GXZ6)
